A KEGG organism pathway
Organism: Providencia alcalifaciens (Prokaryotes > Bacteria > Enterobacteria > Providencia)
Genes are placed on KEGG's reference pathway by orthology. The organism may not use every step.

## Genes
- CO695_03135: peptidylprolyl isomerase

This pathway is Viral life cycle - HIV-1 - Providencia alcalifaciens.
KEGG pathway pala03250
Class: Genetic Information Processing > Information processing in viruses
